Isopentenyl diphosphate biosynthesis via DXP pathway in Mesorhizobium temperatum

Class: Isoprenoid biosynthesis. Proteins placed by automatic annotation (unreviewed entries).

Sub-pathway: isopentenyl diphosphate from 1-deoxy-D-xylulose 5-phosphate
Step 3 of 6: 4-(cytidine 5'-diphospho)-2-C-methyl-D-erythritol kinase (EC 2.7.1.148). Genes: ispE (CIT26_02380, A0A271LUR5)
  4-CDP-2-C-methyl-D-erythritol + ATP = 4-CDP-2-C-methyl-D-erythritol 2-phosphate + ADP + H(+) [RHEA:18437]
Step 4 of 6: 2-C-methyl-D-erythritol 2,4-cyclodiphosphate synthase (EC 4.6.1.12); 2-C-methyl-D-erythritol 4-phosphate cytidylyltransferase (EC 2.7.7.60). Genes: ispDF (CIT26_23810, A0A271LHP3)
  4-CDP-2-C-methyl-D-erythritol 2-phosphate = 2-C-methyl-D-erythritol 2,4-cyclic diphosphate + CMP [RHEA:23864]
  2-C-methyl-D-erythritol 4-phosphate + CTP + H(+) = 4-CDP-2-C-methyl-D-erythritol + diphosphate [RHEA:13429]
Step 5 of 6: (E)-4-hydroxy-3-methylbut-2-enyl-diphosphate synthase (flavodoxin) (EC 1.17.7.3). Genes: ispG (CIT26_26430, A0A271LDV2)
  (2E)-4-hydroxy-3-methylbut-2-enyl diphosphate + oxidized [flavodoxin] + H2O + 2 H(+) = 2-C-methyl-D-erythritol 2,4-cyclic diphosphate + reduced [flavodoxin] [RHEA:43604]
Step 6 of 6: 4-hydroxy-3-methylbut-2-enyl diphosphate reductase (EC 1.17.7.4). Genes: ispH (CIT26_09790, A0A271LPT0)
  dimethylallyl diphosphate + 2 oxidized [2Fe-2S]-[ferredoxin] + H2O = (2E)-4-hydroxy-3-methylbut-2-enyl diphosphate + 2 reduced [2Fe-2S]-[ferredoxin] + 2 H(+) [RHEA:24825]
  isopentenyl diphosphate + 2 oxidized [2Fe-2S]-[ferredoxin] + H2O = (2E)-4-hydroxy-3-methylbut-2-enyl diphosphate + 2 reduced [2Fe-2S]-[ferredoxin] + 2 H(+) [RHEA:24488]
